Organism: Sus scrofa

Receptors in cell-cell communication lists:
1. CADM1: listed by ConnectomeDB2025; inferred from the human pair; PMID 16091383, 30131958

Ligand: CRTAM